Cell wall organisation > hemicellulose > xylan > biosynthesis > xylosyltransferase activities > xylan beta-1,2-xylosyltransferase
Zea mays, MapMan bin assignment (PLAZA 5.0)

Identifier: 21.2.2.1.3.4
Parent bin: Cell wall organisation > hemicellulose > xylan > biosynthesis > xylosyltransferase activities

Genes assigned to this bin (2):
- LOC100281411 (uncharacterized LOC100281411)
- LOC100282802 (HGA4)
